One subsystem of EMBL GEMs Microbacterium pygmaeum DSM 23142, a genome-scale metabolic model of Microbacterium pygmaeum DSM 23142: 5 reactions and 2 genes.
The model file names no subsystems; reactions are grouped by the subsystem or pathway that their identifiers have in BiGG, VMH, KEGG or MetaCyc, so a group may be only a fragment of its pathway.

1. DCPDPS
   Farnesyl diphosphate + 7 Isopentenyl diphosphate => 7 Diphosphate + (E,E,E,E,E,E,E,Z,Z) Decaprenyl diphosphate  (cytosol)

2. UDPDPS2
   Isopentenyl diphosphate + (E,E,E,E,E,E,E,Z,Z) Decaprenyl diphosphate => Diphosphate + Undecaprenyl diphosphate  (cytosol)
   Genes: WP_091490612.1

3. Decaprenyl synthase, EC 2.5.1.91
   Farnesyl diphosphate + 7 Isopentenyl diphosphate => 7 Diphosphate + All trans Decaprenyl diphosphate  (cytosol)

4. Undecaprenyl-diphosphate synthase
   Isopentenyl diphosphate + All trans Decaprenyl diphosphate => Diphosphate + Undecaprenyl diphosphate  (cytosol)
   Genes: WP_091490612.1

5. 2C-methyl-D-erythritol 2,4 cyclodiphosphate dehydratase
   2-C-methyl-D-erythritol 2,4-cyclodiphosphate + H+ => 1-hydroxy-2-methyl-2-(E)-butenyl 4-diphosphate + H2O  (cytosol)
   Genes: WP_091491777.1

Subsystem: Polyprenyl Metabolism